Pathway: Starch and sucrose metabolism - Octadecabacter antarcticus
KEGG pathway oat00500
Organism: Octadecabacter antarcticus (Prokaryotes > Bacteria > Alphaproteobacteria > Octadecabacter)
Projected from a reference pathway through KEGG orthologs, so not all of it need apply to this organism.
Class: Metabolism > Carbohydrate metabolism

[Glycogen biosynthesis, glucose-1P => glycogen/starch (module M00854, complete in this genome)]
Step 1: D-Glucose 1-phosphate => UDP-glucose. UTP + D-Glucose 1-phosphate <=> Diphosphate + UDP-glucose (R00289, EC 2.7.7.9). Catalysed by UTP--glucose-1-phosphate uridylyltransferase: OAN307_c13360, OAN307_c40880, OAN307_c46510.
Step 2: UDP-glucose => Amylose. Reaction R00292. No gene is listed for this step.
Step 3: From the substrate of step 1: D-Glucose 1-phosphate => ADP-glucose. ATP + D-Glucose 1-phosphate <=> Diphosphate + ADP-glucose (R00948, EC 2.7.7.27). Catalysed by glucose-1-phosphate adenylyltransferase: glgC (OAN307_c09590).
Step 4: ADP-glucose => Amylose. ADP-glucose + Amylose <=> ADP + Amylose (R02421, EC 2.4.1.21). Catalysed by starch synthase: glgA (OAN307_c09580).
Step 5: Amylose <=> Starch (R02110, EC 2.4.1.18). Catalysed by 1,4-alpha-glucan branching enzyme: glgB (OAN307_c09600).

[Glycogen degradation, glycogen => glucose-6P (module M00855, partly present)]
Step 1: Starch => D-Glucose 1-phosphate. Starch + Orthophosphate <=> Amylose + D-Glucose 1-phosphate (R02111, EC 2.4.1.1). Catalysed by glycogen phosphorylase: glgP (OAN307_c09610); 4-alpha-glucanotransferase: malQ (OAN307_c09560).
Step 2: D-Glucose 1-phosphate <=> D-Glucose 6-phosphate (R08639, EC 5.4.2.2). Catalysed by phosphoglucomutase: pgm (OAN307_c09550).

[Further reactions]
  Starch => Maltodextrin. Starch + n H2O <=> (n+1) Maltodextrin (R11261, EC 3.2.1.68). Catalysed by isoamylase: glgX (OAN307_c09570).
  D-Glucose => D-Glucose 6-phosphate. ATP + D-Glucose <=> ADP + D-Glucose 6-phosphate (R00299, EC 2.7.1.2). Catalysed by glucokinase: glk (OAN307_c23200).
  D-Glucose 6-phosphate <=> D-Fructose 6-phosphate (R00771, EC 5.3.1.9). Catalysed by glucose-6-phosphate isomerase: pgi (OAN307_c22730).
  Cellobiose => D-Glucose. Cellobiose + H2O <=> 2 D-Glucose (R00306, EC 3.2.1.21). Catalysed by beta-glucosidase: bglA (OAN307_c23210).
  Cellodextrin => Cellobiose + D-Glucose. Cellodextrin + (n-2) H2O <=> (n-2) D-Glucose + Cellobiose (R02887, EC 3.2.1.21). Catalysed by beta-glucosidase: bglA.
  Maltose => D-Glucose. Maltose + H2O <=> 2 D-Glucose (R00028, EC 3.2.1.20). Catalysed by alpha-glucosidase: aglA (OAN307_c23260).
  Maltose => D-Glucose + Amylose. Amylose + n D-Glucose <=> n Maltose (R05196, EC 2.4.1.25). Catalysed by 4-alpha-glucanotransferase: malQ.
  Sucrose => D-Glucose + D-Fructose. Sucrose + H2O <=> D-Fructose + D-Glucose (R00801, EC 3.2.1.20). Catalysed by alpha-glucosidase: aglA.
  D-Fructose => D-Fructose 6-phosphate. ATP + D-Fructose <=> ADP + D-Fructose 6-phosphate (R00760, EC 2.7.1.4). Catalysed by fructokinase: OAN307_c14430.
  beta-D-Glucoside => D-Glucose. beta-D-Glucoside + H2O <=> D-Glucose + ROH (R03527, EC 3.2.1.21). Catalysed by beta-glucosidase: bglA.

[Modules complete in this genome]
  Glycogen biosynthesis, glucose-1P => glycogen/starch (M00854)
